Aromatic Acid Breakdown in Leucobacter celer subsp astrifaciens CBX151
Subsystem of EMBL GEMs Leucobacter celer subsp astrifaciens CBX151, a genome-scale metabolic model of Leucobacter celer subsp astrifaciens CBX151. It holds 3 reactions and 6 genes.
The model file names no subsystems; reactions are grouped by the subsystem or pathway that their identifiers have in BiGG, VMH, KEGG or MetaCyc, so a group may be only a fragment of its pathway.

1. HPA permease
   H+ [periplasm] + 3 Hydroxyphenylacetic acid [periplasm] -> H+ [cytosol] + 3 Hydroxyphenylacetic acid [cytosol]
   Genes: WP_053383151.1

2. HPA monooxygenase, EC 1.14.14.9
   H+ + NADH + O2 + 3 Hydroxyphenylacetic acid -> H2O + NAD+ + 3-4-Dihydroxyphenylacetate  (cytosol)
   Genes: (WP_053382404.1 and WP_053384430.1) or (WP_083451481.1 and WP_083451483.1)

3. Phenylacetic acid transport via outer membrane porin
   Phenylacetic acid [extracellular space] <-> Phenylacetic acid [periplasm]
   Genes: WP_053383178.1